Pathway: Pentose phosphate pathway - Epidermidibacterium keratini
KEGG pathway eke00030
Organism: Epidermidibacterium keratini (Prokaryotes > Bacteria > Actinomycetota > Epidermidibacterium)
Projected from a reference pathway through KEGG orthologs, so not all of it need apply to this organism.
Class: Metabolism > Carbohydrate metabolism

[Pentose phosphate pathway (Pentose phosphate cycle) (module M00004, complete in this genome)]
(1) beta-D-Glucose 6-phosphate => D-Glucono-1,5-lactone 6-phosphate. beta-D-Glucose 6-phosphate + NADP+ <=> D-Glucono-1,5-lactone 6-phosphate + NADPH + H+ (R02736, EC 1.1.1.363, 1.1.1.49). Catalysed by glucose-6-phosphate 1-dehydrogenase: EK0264_09145, EK0264_18835. Alternatively: beta-D-Glucose 6-phosphate + NAD+ <=> D-Glucono-1,5-lactone 6-phosphate + NADH + H+ (R10907, EC 1.1.1.363). Catalysed by glucose-6-phosphate 1-dehydrogenase: EK0264_09145, EK0264_18835.
(2) D-Glucono-1,5-lactone 6-phosphate => 6-Phospho-D-gluconate. D-Glucono-1,5-lactone 6-phosphate + H2O <=> 6-Phospho-D-gluconate (R02035, EC 3.1.1.31). Catalysed by 6-phosphogluconolactonase: pgl (EK0264_18845).
(3) 6-Phospho-D-gluconate => D-Ribulose 5-phosphate. 6-Phospho-D-gluconate + NADP+ <=> D-Ribulose 5-phosphate + CO2 + NADPH + H+ (R01528, EC 1.1.1.44). Catalysed by 6-phosphogluconate dehydrogenase: gnd (EK0264_09415). Alternatively: 6-Phospho-D-gluconate + NAD+ <=> D-Ribulose 5-phosphate + CO2 + NADH + H+ (R10221, EC 1.1.1.343). Catalysed by 6-phosphogluconate dehydrogenase: gnd.
(4) D-Ribulose 5-phosphate <=> D-Xylulose 5-phosphate (R01529, EC 5.1.3.1). Catalysed by ribulose-phosphate 3-epimerase: rpe (EK0264_00960).
(5) From the product of step 3: D-Ribulose 5-phosphate <=> D-Ribose 5-phosphate. D-Ribose 5-phosphate <=> D-Ribulose 5-phosphate (R01056, EC 5.3.1.6). Catalysed by ribose 5-phosphate isomerase B: EK0264_03240.
(6) D-Ribose 5-phosphate + D-Xylulose 5-phosphate <=> Sedoheptulose 7-phosphate + D-Glyceraldehyde 3-phosphate. Sedoheptulose 7-phosphate + D-Glyceraldehyde 3-phosphate <=> D-Ribose 5-phosphate + D-Xylulose 5-phosphate (R01641, EC 2.2.1.1). Catalysed by transketolase: EK0264_18820.
(7) Sedoheptulose 7-phosphate + D-Glyceraldehyde 3-phosphate <=> D-Erythrose 4-phosphate + D-Fructose 6-phosphate (R08575, EC 2.2.1.2). Catalysed by transaldolase: tal (EK0264_18825).
(8) D-Erythrose 4-phosphate + D-Xylulose 5-phosphate <=> D-Fructose 6-phosphate + D-Glyceraldehyde 3-phosphate. D-Fructose 6-phosphate + D-Glyceraldehyde 3-phosphate <=> D-Erythrose 4-phosphate + D-Xylulose 5-phosphate (R01067, EC 2.2.1.1). Catalysed by transketolase: EK0264_18820.
(9) D-Fructose 6-phosphate <=> alpha-D-Glucose 6-phosphate. alpha-D-Glucose 6-phosphate <=> D-Fructose 6-phosphate (R13199, EC 5.3.1.9). Catalysed by glucose-6-phosphate isomerase: EK0264_18830.
(10) alpha-D-Glucose 6-phosphate <=> beta-D-Glucose 6-phosphate (R02739, EC 5.3.1.9). Catalysed by glucose-6-phosphate isomerase: EK0264_18830.

[Further reactions]
* D-Fructose 1,6-bisphosphate <=> D-Glyceraldehyde 3-phosphate. D-Fructose 1,6-bisphosphate <=> Glycerone phosphate + D-Glyceraldehyde 3-phosphate (R01068, EC 4.1.2.13). Catalysed by fructose-bisphosphate aldolase, class II: fbaA (EK0264_07115).
* 2-Dehydro-3-deoxy-6-phospho-D-gluconate <=> D-Glyceraldehyde 3-phosphate + Pyruvate (R05605, EC 4.1.2.14). Catalysed by 2-dehydro-3-deoxyphosphogluconate aldolase / (4S)-4-hydroxy-2-oxoglutarate aldolase: eda (EK0264_10210), eda (EK0264_04500).
* D-Ribose 5-phosphate <=> 5-Phospho-alpha-D-ribose 1-diphosphate. ATP + D-Ribose 5-phosphate <=> AMP + 5-Phospho-alpha-D-ribose 1-diphosphate (R01049, EC 2.7.6.1). Catalysed by ribose-phosphate pyrophosphokinase: EK0264_13880.
* 2-Dehydro-3-deoxy-D-gluconate => 2-Dehydro-3-deoxy-6-phospho-D-gluconate. ATP + 2-Dehydro-3-deoxy-D-gluconate <=> ADP + 2-Dehydro-3-deoxy-6-phospho-D-gluconate (R01541, EC 2.7.1.45). Catalysed by 2-dehydro-3-deoxygluconokinase: EK0264_04495, EK0264_10215.
* D-Fructose 1,6-bisphosphate => D-Fructose 6-phosphate. D-Fructose 1,6-bisphosphate + H2O <=> D-Fructose 6-phosphate + Orthophosphate (R00762, EC 3.1.3.11). Catalysed by fructose-1,6-bisphosphatase II: glpX (EK0264_04865).
* alpha-D-Glucose 6-phosphate <=> beta-D-Fructose 6-phosphate (R02740, EC 5.3.1.9). Catalysed by glucose-6-phosphate isomerase: EK0264_18830.
* D-Gluconic acid => 6-Phospho-D-gluconate. ATP + D-Gluconic acid <=> ADP + 6-Phospho-D-gluconate (R01737, EC 2.7.1.12). Catalysed by gluconokinase: EK0264_12720.
* D-Ribose <=> D-Ribose 5-phosphate. ATP + D-Ribose <=> ADP + D-Ribose 5-phosphate (R01051, EC 2.7.1.15). Catalysed by ribokinase: EK0264_09315.
* alpha-D-Ribose 1-phosphate <=> D-Ribose 5-phosphate (R01057, EC 5.4.2.2). Catalysed by phosphoglucomutase: EK0264_08230.
* 2-Deoxy-D-ribose 5-phosphate <=> D-Glyceraldehyde 3-phosphate. 2-Deoxy-D-ribose 5-phosphate <=> D-Glyceraldehyde 3-phosphate + Acetaldehyde (R01066, EC 4.1.2.4). Catalysed by deoxyribose-phosphate aldolase: EK0264_08695.
* Deoxyribose <=> 2-Deoxy-D-ribose 5-phosphate. 2-Deoxy-D-ribose 5-phosphate + ADP <=> Deoxyribose + ATP (R02750, EC 2.7.1.15). Catalysed by ribokinase: EK0264_09315.

[Other genes on the map]
* EK0264_08625: alcohol dehydrogenase catalytic domain-containing protein [K22969; EC 1.1.1.47]

[Modules complete in this genome]
* Pentose phosphate pathway (Pentose phosphate cycle) (M00004)
* PRPP biosynthesis, ribose-5P => PRPP (M00005)
* Pentose phosphate pathway, oxidative phase, glucose-6P => ribulose-5P (M00006)
* Pentose phosphate pathway, non-oxidative phase, fructose-6P => ribose-5P (M00007)
